Organism: Brassica napus
Source: PlantRegMap (part 2 of 2)
Method: promoter motif matches that lie in conserved elements or pass the FunTFBS conservation filter

Targets with a functional binding site (FunTFBS), continued:
BnaA04g07040D, BnaC03g67760D, BnaC05g07590D, BnaC03g01630D, BnaC04g35810D, BnaA10g01430D, BnaA03g39750D, BnaA04g01900D, BnaA05g34680D, BnaA02g06190D, BnaC05g16430D, BnaA09g05260D, BnaA04g10850D, BnaA09g47450D, BnaA03g01850D, BnaA01g02930D, BnaA09g33840D, BnaC03g57660D, BnaC03g19840D, BnaC09g38350D, BnaA02g34370D, BnaA02g21460D, BnaA01g31520D, BnaC04g09260D, BnaA06g31520D,
BnaA09g57000D, BnaA08g19710D, BnaCnng59550D, BnaC05g10140D, BnaUnng00740D, BnaCnng18380D, BnaCnng71550D, BnaC09g51310D, BnaC08g12820D, BnaC03g30890D, BnaCnng41510D, BnaC08g25520D, BnaA07g12040D, BnaAnng14820D, BnaA03g11790D, BnaC07g40180D, BnaC04g44920D, BnaC09g31440D, BnaC07g07620D, BnaC02g21470D, BnaA05g13230D, BnaA02g15400D, BnaC04g02540D, BnaC09g49730D, BnaUnng03040D,
BnaA10g27950D, BnaA01g04770D, BnaC05g38940D, BnaA06g16510D, BnaC02g14880D, BnaC01g07660D, BnaC05g20960D, BnaA05g15260D, BnaC01g09030D, BnaC04g00790D, BnaC02g34430D, BnaA04g13490D, BnaC07g19120D, BnaA03g14320D, BnaC03g51430D, BnaA08g25760D, BnaAnng39340D, BnaA03g16430D, BnaC09g02920D, BnaC06g18220D, BnaA02g19690D, BnaA03g40760D, BnaC03g02540D, BnaA09g47890D, BnaCnng66190D,
BnaA07g08820D, BnaC05g02950D, BnaC01g08440D, BnaA01g34440D, BnaA09g34480D, BnaA09g47110D, BnaC01g39990D, BnaC06g29220D, BnaC07g29900D, BnaAnng06290D, BnaC05g01520D, BnaA03g13290D, BnaC03g70860D, BnaC03g04060D, BnaA08g22260D, BnaA04g27120D, BnaAnng22770D, BnaA06g29110D, BnaC01g25220D, BnaA05g05600D, BnaC05g45050D, BnaA03g02350D, BnaA06g34680D, BnaA03g58160D, BnaA01g06280D,
BnaC05g18680D, BnaC07g32000D, BnaC07g32850D, BnaC03g73990D, BnaC08g16700D, BnaA05g00140D, BnaC06g06410D, BnaAnng00840D, BnaC03g54690D, BnaA09g29940D, BnaA01g32290D, BnaA06g08380D, BnaA07g05550D, BnaA06g16520D, BnaAnng41860D, BnaA06g34100D, BnaC06g19990D, BnaA10g26190D, BnaC07g51350D, BnaA10g29130D, BnaA08g10990D, BnaA03g20210D, BnaAnng01360D, BnaA04g22910D, BnaA02g10830D,
BnaC09g40160D, BnaC04g38030D, BnaC03g21970D, BnaA10g21420D, BnaA01g25060D, BnaCnng49640D, BnaA06g26970D, BnaC07g34870D, BnaA10g12040D, BnaC09g53610D, BnaC08g45990D, BnaC04g52240D, BnaA03g07680D, BnaC07g49780D, BnaC04g01440D, BnaA05g10290D, BnaA05g05420D, BnaC03g41890D, BnaC03g40500D, BnaC06g20620D, BnaA10g26230D, BnaA02g02060D, BnaA09g11970D, BnaA10g21830D, BnaC08g39970D,
BnaC02g06570D, BnaA06g36120D, BnaC01g37190D, BnaA02g36320D, BnaA05g28890D, BnaA01g15180D, BnaC04g47530D, BnaC02g23600D, BnaA04g11950D, BnaA07g38100D, BnaA04g20000D, BNAC09G36830D, BnaA03g48320D, BnaA01g07360D, BnaA01g24280D, BnaA02g14830D, BnaC03g57440D, BnaA07g20790D, BnaA09g07510D, BnaC03g72110D, BnaC09g42650D, BnaC03g32280D, BnaC07g48790D, BnaC09g09330D, BnaA05g25850D,
BnaA06g03230D, BnaA06g29040D, BnaC04g21190D, BnaA03g03070D, BnaC01g00610D, BnaA04g06590D, BnaC03g65880D, BnaC09g43310D, BnaA02g01830D, BnaA01g17600D, BnaC07g31690D, BnaC04g04830D, BnaA03g59530D, BnaAnng06340D, BnaC01g16700D, BnaA08g02090D, BnaA06g13730D, BnaC02g02930D, BnaCnng19770D, BnaAnng24720D, BnaC04g21160D, BnaC07g49570D, BnaC05g08690D, BnaA05g05400D, BnaC03g06180D,
BnaC01g07650D, BnaA08g21810D, BnaC06g31470D, BnaA03g52670D, BnaA07g24360D, BnaA07g07990D, BnaA09g53690D, BnaA03g50800D, BnaC04g01000D, BnaA07g03290D, BnaA08g12630D, BnaC08g25390D, BnaCnng60350D, BnaC06g29790D, BnaC04g53910D, BnaA03g53300D, BnaA02g02390D, BnaCnng18450D, BnaC02g23260D, BnaC06g03480D, BnaA05g13520D, BnaC07g38960D, BnaC01g09980D, BnaC05g44840D, BnaAnng08870D,
BnaC04g32250D, BnaAnng39600D, BnaAnng12110D, BnaA05g01230D, BnaC03g16900D, BnaC08g42320D, BnaC04g06780D, BnaC07g04970D, BnaC03g40780D, BnaA10g02980D, BnaC02g22690D, BnaCnng42510D, BnaC05g14750D, BnaC02g41820D, BnaA10g03340D, BnaA05g27600D, BnaA07g29860D, BnaA09g45330D, BnaC09g47120D, BnaA01g06380D, BnaA05g25020D, BnaC09g06810D, BnaC07g43050D, BnaA08g13900D, BnaA06g34880D,
BnaA08g17050D, BnaC09g41030D, BnaA03g29670D, BnaC02g32870D, BnaC05g24430D, BnaA07g18870D, BnaC03g04500D, BnaC04g45880D, BnaC05g37390D, BnaC07g00900D, BnaA09g04850D, BnaC07g24180D, BNAC05G08500D, BnaA09g35210D, BnaC09g18800D, BnaA08g23820D, BnaA05g21170D, BnaC05g07990D, BnaA03g55910D, BnaA04g25970D, BnaC02g12860D, BnaC09g00300D, BnaC04g50940D, BnaA06g11620D, BnaC05g42360D,
BnaC02g01430D, BnaC04g14990D, BnaA09g06780D, BnaC09g10320D, BnaC09g12360D, BnaC03g17460D, BnaC08g00520D, BnaC09g09880D, BNAC03G16100D, BnaC04g36440D, BnaC05g31440D, BnaC07g48450D, BnaA01g15760D, BnaC03g19960D, BnaC08g39140D, BnaC07g14350D, BnaC04g09670D, BnaC09g49160D, BnaA05g04450D, BnaA08g20440D, BnaC09g17380D, BnaA07g11930D, BnaC09g37230D, BnaA03g08480D, BnaA09g19520D,
BnaA06g20790D, BnaC03g56000D, BnaC06g42950D, BnaC06g16650D, BnaA03g17460D, BNAC01G39700D, BnaA01g07320D, BnaA03g20220D, BnaA03g01870D, BnaC06g12710D, BnaA04g11760D, BnaC08g06700D, BnaCnng67100D, BnaC03g14550D, BnaC03g19870D, BNAC05G30800D, BnaC05g44210D, BnaA05g19500D, BnaC03g75510D, BnaA07g20520D, BnaA09g16290D, BnaA03g07070D, BnaA07g22050D, BnaA09g50730D, BnaC09g46690D,
BnaC05g42350D, BnaA04g23750D, BnaA09g49550D, BnaA09g56810D, BnaA02g04840D, BnaA07g19080D, BnaC06g14230D, BnaC02g44210D, BnaC02g38760D, BnaC07g16160D, BnaC07g08340D, BnaC09g17640D, BnaA03g34850D, BnaA05g02750D, BnaCnng65530D, BnaC04g33580D, BnaC01g04290D, BnaAnng27870D, BnaA10g16300D, BnaA05g11900D, BnaA06g28690D, BnaA06g10520D, BnaA09g29000D, BnaA06g02320D, BnaC09g52980D,
BnaC09g30490D, BnaA03g03080D, BnaCnng39710D, BnaCnng03210D, BnaA06g00730D, BnaA01g15390D, BnaA03g22600D, BnaC05g26670D, BnaC02g22420D, BnaA09g53680D, BnaA05g26040D, BnaA03g00660D, BnaC02g14110D, BnaA03g43340D, BNAANNG09230D, BnaC01g06020D, BnaA10g03350D, BnaC04g45050D, BnaC08g17990D, BnaA09g37290D, BnaA07g32480D, BnaA06g13200D, BnaCnng15330D, BnaA09g52170D, BnaA02g11280D,
BnaC01g36430D, BnaA06g35020D, BnaA07g27710D, BnaA03g17680D, BnaA06g34170D, BnaCnng70000D, BnaCnng66540D, BnaA09g55340D, BnaA01g24190D, BnaA03g22860D, BnaA10g19160D, BnaA04g03970D, BnaC01g42730D, BnaC07g01890D, BnaC06g42380D, BnaA10g23220D, BnaA04g22900D, BnaC09g39150D, BnaAnng28290D, BnaA03g17740D, BnaA10g16310D, BnaAnng35200D, BnaA02g23590D, BnaC06g23280D, BnaC04g08330D,
BnaC03g27460D, BnaA05g32950D, BnaCnng48720D, BnaA10g28590D, BnaA08g22630D, BnaCnng28680D, BnaC02g41350D, BnaA02g28060D, BnaC03g54710D, BnaC09g33690D, BnaA09g09230D, BnaC08g31420D, BnaC05g49030D, BnaC06g15370D, BnaUnng01520D, BnaCnng05410D, BnaA02g19170D, BnaC08g09970D, BnaC09g12350D, BnaA05g19080D, BnaA03g05920D, BnaC01g14010D, BnaA03g19900D, BnaC04g51970D, BnaC07g46280D,
BnaC04g02220D, BnaC07g16030D, BnaA09g31630D, BnaA01g14200D, BnaA09g06800D, BnaC06g25960D, BnaC03g19510D, BnaA03g16410D, BnaA08g20380D, BnaC07g44840D, BnaA06g36000D, BnaC05g29220D, BnaA08g12840D, BnaA01g32490D, BnaA07g19630D, BnaC07g05020D, BnaA02g28080D, BnaA10g23750D, BnaC08g07950D, BnaC07g45190D, BnaA06g32210D, BNAANNG28430D, BnaC03g32050D, BnaC01g04540D, BNACNNG65030D,
BnaC03g03630D, BnaA05g29890D, BnaA03g50530D, BNACNNG41560D, BnaA04g17340D, BnaCnng64530D, BnaC02g33880D, BnaA02g01330D, BnaC03g17310D, BnaC03g05660D, BnaA04g00360D, BnaC08g09480D, BnaA09g14560D, BNACNNG54850D, BnaC05g43320D, BnaA05g30490D, BnaC08g16350D, BnaC04g49930D, BnaC08g25450D, BnaC08g10480D, BNAA03G04060D, BnaAnng06610D, BnaC06g11880D, BnaC02g05220D, BnaAnng16960D,
BNAC04G43590D, BnaA01g09250D, BnaA01g21170D, BnaC04g13850D, BnaA09g07100D, BnaC08g26870D, BnaC07g39980D, BnaC01g41640D, BnaA06g13690D, BnaC01g06300D, BnaA05g28820D, BnaCnng36910D, BnaCnng75980D, BNAC05G04450D, BnaC07g11450D, BnaA09g25140D, BnaA08g18050D, BnaC08g15110D, BnaCnng30480D, BnaC08g49240D, BnaA09g32880D, BnaA03g06240D, BnaC03g07640D, BnaA02g34210D, BnaC06g17310D,
BnaC01g37270D, BnaA01g18760D, BnaAnng23710D, BnaA02g14040D, BnaA08g25830D, BnaC06g29980D, BnaA01g25720D, BnaA07g12710D, BnaA03g29540D, BnaC04g10960D, BnaA06g22310D, BnaA10g00450D, BnaA09g05160D, BnaCnng54050D, BnaA05g31030D, BnaCnng10660D, BnaC05g34270D, BnaCnng74560D, BnaC01g40530D, BnaC09g07480D, BnaC09g47830D, BnaC07g29250D, BnaAnng10540D, BnaA01g18890D, BnaA02g30430D,
BnaA04g05380D, BnaCnng04930D, BnaC07g08600D, BnaA05g30300D, BnaA08g13440D, BnaA05g00550D, BnaA09g36870D, BnaA09g31400D, BnaA10g24930D, BnaA05g15090D, BnaC03g26630D, BnaC04g16340D, BnaC03g20980D, BnaC01g09020D, BnaA05g10560D, BnaC08g39670D, BnaA09g44800D, BnaC01g34230D, BnaA10g21890D, BnaA03g17990D, BnaC09g29420D, BnaA09g39750D, BnaA10g07400D, BNAA07G32260D, BnaCnng05520D,
BnaC08g18230D, BnaA10g23480D, BnaA03g34290D, BnaC06g41790D, BnaA01g03270D, BnaC09g26760D, BnaCnng45460D, BnaA04g28750D, BnaA07g07900D, BnaA03g60250D, BnaC01g06310D, BnaA06g17950D, BnaA05g16610D, BnaC04g29650D, BnaCnng00770D, BnaA10g12300D, BnaC03g07680D, BNAC02G46580D, BnaC06g19400D, BnaC08g31040D, BnaC05g35520D, BnaA09g20500D, BnaAnng00790D, BnaA03g55320D, BnaC02g15420D,
BnaUnng05040D, BnaC03g01650D, BnaC05g04730D, BnaA09g32600D, BnaA06g09590D, BnaC07g04260D, BnaAnng27400D, BnaA07g11190D, BnaC03g25730D, BnaC04g07920D, BnaC05g01490D, BnaAnng36410D, BnaC09g22860D, BnaC05g43030D, BnaA09g42980D, BnaCnng55240D, BnaAnng36180D, BnaC04g29180D, BnaC08g43710D, BnaA08g03730D, BnaC03g22360D, BnaC08g37830D, BnaC07g48060D, BnaC09g39050D, BnaC04g46500D,
BnaA03g04190D, BnaA01g08490D, BnaCnng47960D, BnaA09g44510D, BnaC06g20080D, BnaC09g49820D, BnaAnng21700D, BnaA05g12930D, BnaA06g07040D, BnaC04g32300D, BnaC02g00200D, BnaC02g39470D, BnaC02g05870D, BnaC04g00530D, BnaC08g32080D, BnaA09g45460D, BnaA04g03520D, BnaA08g09120D, BnaC05g14260D, BnaC02g04660D, BnaC04g13310D, BnaC06g13710D, BnaA05g29860D, BnaC04g22690D, BnaC01g26440D,
BnaA10g23710D, BnaC08g03400D, BnaA02g35830D, BnaCnng39920D, BnaCnng65080D, BnaC03g38400D, BnaC07g34170D, BnaA06g25040D, BnaA10g22920D, BnaA05g30450D, BnaC05g44850D, BnaC06g11070D, BnaCnng39990D, BnaC07g14910D, BNAC03G31450D, BnaAnng20060D, BnaC05g50860D, BnaA09g02960D, BnaC04g15390D, BnaA03g28620D, BnaC03g41880D, BnaA03g25140D, BnaA06g21030D, BNAC06G18900D, BnaC08g07710D,
BnaA08g31400D, BnaC05g03340D, BnaA06g17970D, BnaC01g26660D, BnaC04g00360D, BnaC07g25200D, BnaA03g02730D, BnaA05g21800D, BnaC06g36950D, BnaA05g36790D, BnaA06g23100D, BnaC03g20320D, BnaA09g52910D, BnaC05g29230D, BnaC04g44390D, BnaA07g18690D, BnaC09g36840D, BnaA02g05110D, BnaAnng24570D, BnaA05g19930D, BnaA01g01920D, BnaA04g17590D, BnaC01g25410D, BnaA03g30290D, BnaC08g21270D,
BnaA05g24320D, BnaA04g28190D, BNACNNG66810D, BnaA04g07390D, BnaA08g23100D, BnaA01g28970D, BnaA06g09720D, BnaA08g30470D, BnaC04g33080D, BnaA03g31900D, BnaC01g03270D, BnaC01g35380D, BnaA08g24200D, BnaC01g01260D, BNAA05G35110D, BnaC01g39210D, BnaA01g32530D, BnaC08g23750D, BnaA10g10290D, BnaC04g35070D, BnaAnng16570D, BnaC08g26670D, BnaA02g26360D, BnaC08g19480D, BnaA09g05460D,
BnaC03g28190D, BNACNNG24830D, BnaC03g23660D, BNAC06G23320D, BnaA02g01910D, BnaC07g16790D, BnaC08g28560D, BnaA09g47800D, BnaAnng32820D, BnaA03g60570D, BnaCnng69370D, BnaC03g53390D, BnaA01g23270D, BnaA01g20770D, BnaA10g15300D, BnaC07g35450D, BnaA02g11300D, BnaA07g19070D, BnaA10g12030D, BnaA03g15370D, BnaC03g50810D, BnaC02g23030D, BnaA02g00180D, BnaC01g20060D, BnaCnng03490D,
BnaC07g39390D, BnaAnng37770D, BnaA03g26580D, BnaA05g08120D, BnaC07g09480D, BnaC03g34330D, BnaC05g51010D, BnaC08g24710D, BnaA07g19610D, BnaA10g14550D, BnaCnng10190D, BnaA01g01580D, BnaC01g38980D, BnaA08g22840D, BnaCnng17180D, BnaA06g29600D, BnaC01g10970D, BnaA08g30790D, BnaC08g36720D, BnaC03g08900D, BnaC04g35630D, BnaC07g10300D, BnaA05g13780D, BnaA06g29920D, BnaCnng78420D,
BnaC03g48140D, BnaA09g16520D, BnaC05g12320D, BnaA05g24330D, BnaCnng66390D, BNAA01G05730D, BnaA04g00650D, BnaA07g34710D, BnaA10g04740D, BnaC01g31190D, BnaC05g34570D, BNAA09G54510D, BnaCnng02920D, BnaC04g20090D, BNAC06G06560D, BnaC02g12850D, BnaC07g22060D, BnaA07g36900D, BnaC05g16610D, BnaA09g05690D, BnaA09g49250D, BnaA10g12520D, BnaC03g02360D, BnaA03g23950D, BnaA03g35410D,
BnaC04g27910D, BnaA03g29040D, BnaC04g00810D, BnaC05g15150D, BnaA03g05570D, BnaA05g14370D, BnaA05g08240D, BnaC04g28400D, BnaA08g27510D, BnaA03g06770D, BnaA10g10830D, BnaA10g18020D, BnaA08g12730D, BnaC05g02470D, BnaC02g27270D, BnaC05g37060D, BnaA03g20560D, BnaC08g43930D, BnaA02g29820D, BnaCnng78500D, BnaA10g27000D, BnaC03g66050D, BnaC07g00340D, BnaC07g26780D, BnaA09g45900D,
BnaC09g39370D, BnaCnng17480D, BnaC06g06920D, BnaA06g06910D, BnaA07g35300D, BnaA08g27220D, BnaA03g23720D, BnaCnng05940D, BnaC09g04830D, BnaA08g21910D, BNAA03G45880D, BnaA06g06860D, BnaA07g02320D, BnaC07g44660D, BnaC03g49090D, BnaC05g03470D, BnaC04g05110D, BnaA03g54800D, BnaA07g36320D, BnaA05g32470D, BnaA09g30960D, BnaC04g49330D, BnaA10g19720D, BnaA05g28050D, BnaA04g20930D,
BnaCnng25960D, BnaA04g26030D, BnaC08g19590D, BnaA03g51220D, BnaC04g51890D, BnaA08g19330D, BnaC09g52590D, BnaA10g27350D, BnaA09g29210D, BnaCnng05930D, BnaC03g19770D, BnaCnng46770D, BnaCnng23070D, BnaC03g10420D, BnaA02g04830D, BnaA01g00270D, BnaA08g08190D, BnaCnng65860D, BnaA03g36100D, BnaA06g31920D, BnaC07g18980D, BnaCnng60840D, BnaA06g33910D, BnaC07g00890D, BnaC09g04010D,
BnaA06g08480D, BnaC08g33340D, BnaA03g03600D, BnaC04g45060D, BnaC05g40660D, BnaA02g19540D, BnaA02g28850D, BnaCnng31270D, BnaC04g24960D, BnaA06g35650D, BnaCnng31280D, BnaA01g32060D, BnaA07g26220D, BnaCnng10610D, BnaC03g28500D, BnaC03g24920D, BnaA04g02520D, BnaCnng25900D, BnaA03g47500D, BnaA06g30590D, BnaC04g02250D, BnaA08g02200D, BnaC01g13490D, BnaA03g09500D, BnaC06g28250D,
BNAA05G13480D, BnaA06g05070D, BnaA07g19060D, BnaA04g09480D, BnaA02g19940D, BnaC03g37130D, BnaC06g18210D, BnaC07g32370D, BnaA06g21750D, BnaC06g16310D, BnaA07g08800D, BnaC07g04030D, BnaAnng04670D, BnaA10g14040D, BnaUnng03340D, BnaA03g11630D, BnaA07g19230D, BnaC08g06380D, BnaA03g09580D, BnaA04g05680D, BnaC05g38400D, BnaA06g30610D, BnaC02g05790D, BnaC04g40960D, BnaC07g19830D,
BnaC03g26870D, BnaA03g41690D, BnaC09g40070D, BnaC05g33010D, BnaA10g24880D, BnaA01g03380D, BnaA04g21330D, BnaA07g27260D, BnaC09g41840D, BnaC07g18660D, BnaC01g01840D, BnaC04g50760D, BnaC06g18230D, BnaC06g32420D, BnaA06g06660D, BnaA07g26050D, BnaC01g32120D, BnaA07g38620D, BnaA03g56070D, BnaA01g26650D, BnaC01g08380D, BnaC07g03610D, BnaA10g14460D, BnaA10g14540D, BnaA03g35070D,
BnaA03g57800D, BnaA07g00380D, BNACNNG31240D, BnaC08g38900D, BnaC01g40800D, BnaC01g30070D, BnaC01g34830D, BnaA04g28180D, BnaC01g02150D, BnaA03g17030D, BnaC07g00400D, BnaC09g34770D, BnaC04g40470D, BNAA05G26800D, BnaC07g17680D, BnaA05g11110D, BnaC08g09390D, BnaC02g43570D, BnaC04g55980D, BnaA04g00770D, BnaAnng05120D, BnaC04g32980D, BNAA08G31220D, BnaA03g31340D, BnaC06g01530D,
BnaC08g35140D, BnaA08g16320D, BnaA10g10280D, BnaC05g37640D, BnaCnng40350D, BnaA01g27570D, BnaA05g27650D, BnaCnng01040D, BnaCnng59370D, BnaC02g02220D, BnaC01g32930D, BnaC03g40470D, BnaAnng36490D, BnaA05g28070D, BnaAnng13410D, BnaC04g53350D, BnaA01g19970D, BnaA03g22400D, BnaA05g36200D, BnaA03g02700D, BnaC07g31680D, BnaA07g17530D, BnaA09g41010D, BnaA02g29250D, BnaA06g16170D,
BnaUnng00680D, BnaC04g00560D, BnaA09g49980D, BnaC04g45040D, BnaC07g32770D, BnaA01g08640D, BnaC04g25850D, BnaC02g47870D, BnaA03g39760D, BnaA10g01420D, BnaCnng77060D, BnaA06g17460D, BnaC06g19700D, BnaAnng37840D, BnaA03g39730D, BnaA09g44360D, BnaC08g28880D, BnaC05g45670D, BnaA04g26250D, BnaUnng02540D, BnaC09g18720D, BnaC08g49370D, BNAC05G34980D, BnaC08g17330D, BnaA02g09570D,
BnaC02g08310D, BnaA04g28970D, BnaA05g07500D, BnaC06g18890D, BnaC03g65810D, BnaC09g13490D, BnaA03g00690D, BnaC02g15920D, BnaA02g33540D, BnaC01g17130D, BnaA03g29730D, BnaC01g39850D, BnaC04g45940D, BnaCnng17460D, BnaA01g15070D, BnaAnng01930D, BnaC02g31780D, BnaAnng13200D, BnaC09g52040D, BnaA09g53960D, BnaC03g18700D, BnaA06g31350D, BnaAnng04700D, BnaA10g21240D, BnaA08g28990D,
BnaA05g27130D, BnaA02g16450D, BnaC05g41930D, BnaC03g10010D, BnaA10g07410D, BnaCnng70760D

Regulon: BnaA02g32120D targets
